# Amino sugar and nucleotide sugar metabolism - Cellvibrio sp. PSBB006
KEGG pathway cell00520
Organism: Cellvibrio sp. PSBB006 (Prokaryotes > Bacteria > other Gammaproteobacteria > Cellvibrio)
Genes are placed on KEGG's reference pathway by orthology. The organism may not use every step.
Class: Metabolism > Glycan biosynthesis and metabolism

[UDP-MurNAc biosynthesis, Fru-6P => UDP-MurNAc (module M00995, complete in this genome)]
(1) D-Fructose 6-phosphate => D-Glucosamine 6-phosphate. L-Glutamine + D-Fructose 6-phosphate <=> L-Glutamate + D-Glucosamine 6-phosphate (R00768, EC 2.6.1.16). Catalysed by glutamine---fructose-6-phosphate transaminase (isomerizing): CBR65_13965, CBR65_17820.
(2) D-Glucosamine 6-phosphate <=> alpha-D-Glucosamine 1-phosphate. alpha-D-Glucosamine 1-phosphate <=> D-Glucosamine 6-phosphate (R02060, EC 5.4.2.10). Catalysed by phosphoglucosamine mutase: CBR65_08925.
(3) alpha-D-Glucosamine 1-phosphate => N-Acetyl-alpha-D-glucosamine 1-phosphate. Acetyl-CoA + alpha-D-Glucosamine 1-phosphate <=> CoA + N-Acetyl-alpha-D-glucosamine 1-phosphate (R05332, EC 2.3.1.157). Catalysed by bifunctional UDP-N-acetylglucosamine pyrophosphorylase / glucosamine-1-phosphate N-acetyltransferase: CBR65_13950.
(4) N-Acetyl-alpha-D-glucosamine 1-phosphate => UDP-N-acetyl-alpha-D-glucosamine. UTP + N-Acetyl-alpha-D-glucosamine 1-phosphate <=> Diphosphate + UDP-N-acetyl-alpha-D-glucosamine (R00416, EC 2.7.7.23). Catalysed by bifunctional UDP-N-acetylglucosamine pyrophosphorylase / glucosamine-1-phosphate N-acetyltransferase: CBR65_13950.
(5) UDP-N-acetyl-alpha-D-glucosamine => UDP-N-acetyl-3-(1-carboxyvinyl)-D-glucosamine. Phosphoenolpyruvate + UDP-N-acetyl-alpha-D-glucosamine <=> UDP-N-acetyl-3-(1-carboxyvinyl)-D-glucosamine + Orthophosphate (R00660, EC 2.5.1.7). Catalysed by UDP-N-acetylglucosamine 1-carboxyvinyltransferase: CBR65_20320.
(6) UDP-N-acetyl-3-(1-carboxyvinyl)-D-glucosamine => UDP-N-acetylmuramate. UDP-N-acetylmuramate + NAD+ <=> UDP-N-acetyl-3-(1-carboxyvinyl)-D-glucosamine + NADH + H+ (R03191, EC 1.3.1.98). Catalysed by UDP-N-acetylmuramate dehydrogenase: CBR65_04630. Alternatively: UDP-N-acetylmuramate + NADP+ <=> UDP-N-acetyl-3-(1-carboxyvinyl)-D-glucosamine + NADPH + H+ (R03192, EC 1.3.1.98). Catalysed by UDP-N-acetylmuramate dehydrogenase: CBR65_04630.

[UDP-MurNAc biosynthesis, anhMurNAc => UDP-MurNAc (module M00996, complete in this genome)]
(1) 1,6-Anhydro-N-acetyl-beta-muramate => N-Acetylmuramic acid 6-phosphate. ATP + 1,6-Anhydro-N-acetyl-beta-muramate + H2O <=> ADP + N-Acetylmuramic acid 6-phosphate (R12755, EC 2.7.1.170). Catalysed by anhydro-N-acetylmuramic acid kinase: CBR65_08475.
(2) N-Acetylmuramic acid 6-phosphate => N-Acetylmuramate. N-Acetylmuramic acid 6-phosphate + H2O <=> N-Acetylmuramate + Orthophosphate (R11785, EC 3.1.3.105). Catalysed by N-acetyl-D-muramate 6-phosphate phosphatase: CBR65_02955.
(3) N-Acetylmuramate => N-Acetylmuramic acid alpha-1-phosphate. N-Acetylmuramate + ATP <=> N-Acetylmuramic acid alpha-1-phosphate + ADP (R11024, EC 2.7.1.221). Catalysed by N-acetylmuramate 1-kinase: CBR65_19815.
(4) N-Acetylmuramic acid alpha-1-phosphate => UDP-N-acetylmuramate. N-Acetylmuramic acid alpha-1-phosphate + UTP <=> UDP-N-acetylmuramate + Diphosphate (R11025, EC 2.7.7.99). Catalysed by N-acetyl-alpha-D-muramate 1-phosphate uridylyltransferase: CBR65_19820.

[UDP-Glc biosynthesis, Glc => UDP-Glc (module M00549, complete in this genome)]
(1) alpha-D-Glucose => alpha-D-Glucose 6-phosphate. ATP + alpha-D-Glucose <=> ADP + alpha-D-Glucose 6-phosphate (R01786, EC 2.7.1.2). Catalysed by glucokinase: CBR65_06395.
(2) alpha-D-Glucose 6-phosphate <=> D-Glucose 1-phosphate. D-Glucose 1-phosphate <=> alpha-D-Glucose 6-phosphate (R00959, EC 5.4.2.2). Catalysed by phosphoglucomutase: CBR65_07185; phosphomannomutase / phosphoglucomutase: CBR65_14410.
(3) D-Glucose 1-phosphate <=> UDP-glucose. UTP + D-Glucose 1-phosphate <=> Diphosphate + UDP-glucose (R00289, EC 2.7.7.9). Catalysed by UTP--glucose-1-phosphate uridylyltransferase: CBR65_03015.

[GDP-Man biosynthesis, Fru-6P => GDP-Man (module M01000, complete in this genome)]
(1) D-Fructose 6-phosphate <=> D-Mannose 6-phosphate. D-Mannose 6-phosphate <=> D-Fructose 6-phosphate (R00772, EC 5.3.1.8). Catalysed by mannose-1-phosphate guanylyltransferase / mannose-6-phosphate isomerase: CBR65_03020.
(2) D-Mannose 6-phosphate <=> D-Mannose 1-phosphate (R01818, EC 5.4.2.8). Catalysed by phosphomannomutase: CBR65_03010; phosphomannomutase / phosphoglucomutase: CBR65_14410.
(3) D-Mannose 1-phosphate <=> GDP-mannose. GTP + D-Mannose 1-phosphate <=> Diphosphate + GDP-mannose (R00885, EC 2.7.7.13). Catalysed by mannose-1-phosphate guanylyltransferase / mannose-6-phosphate isomerase: CBR65_03020.

[UDP-Gal biosynthesis, Gal => UDP-Gal (module M00554, complete in this genome)]
(1) alpha-D-Galactose => alpha-D-Galactose 1-phosphate. ATP + alpha-D-Galactose <=> ADP + alpha-D-Galactose 1-phosphate (R01092, EC 2.7.1.6). Catalysed by galactokinase: CBR65_00345.
(2) alpha-D-Galactose 1-phosphate <=> UDP-alpha-D-galactose. UDP-glucose + alpha-D-Galactose 1-phosphate <=> D-Glucose 1-phosphate + UDP-alpha-D-galactose (R00955, EC 2.7.7.12). Catalysed by UDPglucose--hexose-1-phosphate uridylyltransferase: CBR65_00340.

[UDP-GlcA/GalA biosynthesis, UDP-Glc => UDP-GlcA => UDP-GalA (module M00999, complete in this genome)]
(1) UDP-glucose => UDP-glucuronate. UDP-glucose + H2O + 2 NAD+ <=> UDP-glucuronate + 2 NADH + 2 H+ (R00286, EC 1.1.1.22). Catalysed by UDPglucose 6-dehydrogenase: CBR65_04880.
(2) UDP-glucuronate <=> UDP-D-galacturonate (R01385, EC 5.1.3.6). Catalysed by UDP-glucuronate 4-epimerase: CBR65_13075.

[Further reactions]
* UDP-glucuronate => UDP-D-xylose. UDP-glucuronate <=> UDP-D-xylose + CO2 (R01384, EC 4.1.1.35). Catalysed by UDP-glucuronate decarboxylase: CBR65_03685.
* UDP-glucose <=> UDP-alpha-D-galactose (R00291, EC 5.1.3.2). Catalysed by UDP-glucose 4-epimerase: CBR65_18965.
* UDP-N-acetyl-alpha-D-glucosamine => Chitin. UDP-N-acetyl-alpha-D-glucosamine + Chitin <=> UDP + Chitin (R02335, EC 2.4.1.16). Catalysed by chitin synthase: CBR65_03475.
* Chitin => N-Acetyl-D-glucosamine. Chitin + H2O <=> N-Acetyl-D-glucosamine + Chitin (R01206, EC 3.2.1.14). Catalysed by chitinase: CBR65_02255, CBR65_04220, CBR65_05000, CBR65_06265, CBR65_07515, CBR65_07560, CBR65_10070, CBR65_14850, CBR65_18385.
* N-Acetyl-D-glucosamine 6-phosphate => D-Glucosamine 6-phosphate. N-Acetyl-D-glucosamine 6-phosphate + H2O <=> D-Glucosamine 6-phosphate + Acetate (R02059, EC 3.5.1.25). Catalysed by N-acetylglucosamine-6-phosphate deacetylase: CBR65_17815.
* N-Acetyl-D-glucosamine => N-Acetyl-alpha-D-glucosamine 1-phosphate. N-Acetyl-D-glucosamine + ATP <=> N-Acetyl-alpha-D-glucosamine 1-phosphate + ADP (R08968, EC 2.7.1.162, 2.7.1.-). Catalysed by N-acetylmuramate 1-kinase: CBR65_19815.
* D-Glucosamine => D-Glucosamine 6-phosphate. ATP + D-Glucosamine <=> ADP + D-Glucosamine 6-phosphate (R01961, EC 2.7.1.8). Catalysed by glucosamine kinase: CBR65_17800.
* Chitin => Chitobiose. Chitin + H2O <=> Chitobiose + Chitin (R02334, EC 3.2.1.14). Catalysed by chitinase: CBR65_02255, CBR65_04220, CBR65_05000, CBR65_06265, CBR65_07515, CBR65_07560, CBR65_10070, CBR65_14850, CBR65_18385.
* Chitobiose => N-Acetyl-D-glucosamine. Chitobiose + H2O <=> 2 N-Acetyl-D-glucosamine (R00022, EC 3.2.1.52). Catalysed by hexosaminidase: CBR65_07215, CBR65_11735, CBR65_17630.
* alpha-D-Glucose 6-phosphate <=> beta-D-Fructose 6-phosphate (R02740, EC 5.3.1.9). Catalysed by glucose-6-phosphate isomerase: CBR65_07410.
* alpha-D-Glucose 6-phosphate <=> D-Fructose 6-phosphate (R13199, EC 5.3.1.9). Catalysed by glucose-6-phosphate isomerase: CBR65_07410.
* D-Glucose 1-phosphate <=> ADP-glucose. ATP + D-Glucose 1-phosphate <=> Diphosphate + ADP-glucose (R00948, EC 2.7.7.27). Catalysed by glucose-1-phosphate adenylyltransferase: CBR65_03745.
* D-Glucose 1-phosphate => dTDP-glucose. dTTP + D-Glucose 1-phosphate <=> Diphosphate + dTDP-glucose (R02328, EC 2.7.7.24). Catalysed by glucose-1-phosphate thymidylyltransferase: CBR65_04870.
* 1,4-beta-D-Xylan => D-Xylose. D-Xylose + 1,4-beta-D-Xylan <=> 1,4-beta-D-Xylan + H2O (R01433, EC 3.2.1.37). Catalysed by xylan 1,4-beta-xylosidase: CBR65_03710, CBR65_13495, CBR65_18085.
* Arabinan => L-Arabinose. Arabinan + H2O <=> Arabinan + L-Arabinose (R01762, EC 3.2.1.55). Catalysed by alpha-L-arabinofuranosidase: CBR65_20470.
* D-Fructose => D-Fructose 6-phosphate. ATP + D-Fructose <=> ADP + D-Fructose 6-phosphate (R00760, EC 2.7.1.4). Catalysed by fructokinase: CBR65_04180, CBR65_19300.

[Modules complete in this genome]
* UDP-Glc biosynthesis, Glc => UDP-Glc (M00549)
* UDP-Gal biosynthesis, Gal => UDP-Gal (M00554)
* UDP-GlcNAc biosynthesis, prokaryotes, Fru-6P => UDP-GlcNAc (M00909)
* UDP-MurNAc biosynthesis, Fru-6P => UDP-MurNAc (M00995)
* UDP-GlcA/GalA biosynthesis, UDP-Glc => UDP-GlcA => UDP-GalA (M00999)
* UDP-MurNAc biosynthesis, anhMurNAc => UDP-MurNAc (M00996)
* GDP-Man biosynthesis, Fru-6P => GDP-Man (M01000)
